Organism: Enterococcus canis. Proteins placed by automatic annotation (unreviewed entries).

Sub-pathway: carbamoyl phosphate from bicarbonate
Step 1 of 1: carbamoyl-phosphate synthase (glutamine-hydrolyzing) (EC 6.3.5.5). Genes: carA (RU97_GL000749, A0A1L8RHF0)
  hydrogencarbonate + L-glutamine + 2 ATP + H2O = carbamoyl phosphate + L-glutamate + 2 ADP + phosphate + 2 H(+) [RHEA:18633]
  L-glutamine + H2O = L-glutamate + NH4(+) [RHEA:15889]
Step 1 of 1: carbamoyl-phosphate synthase (glutamine-hydrolyzing) (EC 6.3.5.5); carbamoyl-phosphate synthase (ammonia) (EC 6.3.4.16). Genes: carB (RU97_GL000750, A0A1L8RHB6)
  hydrogencarbonate + L-glutamine + 2 ATP + H2O = carbamoyl phosphate + L-glutamate + 2 ADP + phosphate + 2 H(+) [RHEA:18633]
  hydrogencarbonate + NH4(+) + 2 ATP = carbamoyl phosphate + 2 ADP + phosphate + 2 H(+) [RHEA:18029]

Sub-pathway: L-arginine from L-ornithine and carbamoyl phosphate
Step 2 of 3: argininosuccinate synthase (EC 6.3.4.5). Genes: argG (RU97_GL002427, A0A1L8RDP0)
  L-citrulline + L-aspartate + ATP = 2-(N(omega)-L-arginino)succinate + AMP + diphosphate + H(+) [RHEA:10932]
Step 3 of 3: argininosuccinate lyase (EC 4.3.2.1). Genes: argH (RU97_GL002426, A0A1L8RDM0)
  2-(N(omega)-L-arginino)succinate = fumarate + L-arginine [RHEA:24020]

Not placed at a step:
Other members. Genes: argR (RU97_GL002293, A0A1L8REL0), argR (RU97_GL000504, A0A1L8RKG6)

Pathway: L-arginine biosynthesis (amino-acid biosynthesis) in Enterococcus canis.
